Gluconeogenesis in Neisseria sicca ATCC 29256

Class: Carbohydrate biosynthesis. Proteins placed by automatic annotation (unreviewed entries).

Member: pyruvate, water dikinase (EC 2.7.9.2). Genes: ppsA (NEISICOT_01228, C6M3Y5)
  pyruvate + ATP + H2O = phosphoenolpyruvate + AMP + phosphate + 2 H(+) [RHEA:11364]
Member: glucose-6-phosphate isomerase (EC 5.3.1.9). Genes: pgi (NEISICOT_00722, C6M2I3), pgi (NEISICOT_01553, C6M4V3)
  alpha-D-glucose 6-phosphate = beta-D-fructose 6-phosphate [RHEA:11816]
Member: triose-phosphate isomerase (EC 5.3.1.1). Genes: tpiA (NEISICOT_02222, C6M6S0)
  D-glyceraldehyde 3-phosphate = dihydroxyacetone phosphate [RHEA:18585]
